Glycoside Hydrolase family GH43_17

CAZy family.
Mechanism: Inverting e
Clan: GH-F
3D Structure Status: 5-fold β-propeller
Catalytic Nucleophile/Base: Asp
Catalytic Proton Donor: Glu
Note: Many members have been assigned to subfamilies as described by Mewis et al. (2016) Appl. Environm. Microbiol. 82:1686-1692 (PMID: 26729713).

Activities (name, then the residues and bonds around the reacting bond, then the reactant):
EC 3.2.1.8: xylan endo-b-1,4-xylosidase bDXylp 1,4 bDXylp 1,4 bDXylp 1,4 bDXylp H2O
EC 3.2.1.55: a-L-arabinofuranosidase [aLAraf 1,X alcohol H2O
Characterized enzymes:
endo-β-1,4-xylanase (Bi1041; BACINT_01041), EC 3.2.1.8 - Bacteroides intestinalis DSM 17393; GenBank ZP_03013482.1
α-L-arabinofuranosidase (Calow_2099), EC 3.2.1.55 - Caldicellulosiruptor owensensis OL; GenBank ADQ05609.1; UniProt E4Q6K2